Organism: Acidothermaceae bacterium B102, genome GCA_033097465.1 (Actinomycetota); 6 of 12 orthologous groups of one pathway present.

- CpaB, Flp/Tad pilus assembly protein CpaB/RcpC (COG3745): acdb102_28050 (BEP14494.1, 218 aa), acdb102_30160 (BEP14705.1, 248 aa)
- CpaE, Flp/Tad pilus assembly ATPase CpaE/TadZ, contains N-terminal REC/TadZ_N domain (COG4963): acdb102_30170 (BEP14706.1, 435 aa)
- CpaF, Flp/Tad pilus assembly ATPase CpaF/TadA (COG4962): acdb102_11630 (BEP12852.1, 391 aa), acdb102_30960 (BEP14785.1, 230 aa), acdb102_31410 (BEP14830.1, 179 aa)
- TadB, Flp/Tad pilus assembly platform protein TadB (COG4965): acdb102_11620 (BEP12851.1, 247 aa), acdb102_31420 (BEP14831.1, 286 aa), acdb102_31430 (BEP14832.1, 313 aa)
- TadC, Flp/Tad pilus assembly platform protein TadC (COG2064): acdb102_11610 (BEP12850.1, 250 aa)
- TadD, Flp/Tad pilus assembly pilotin TadD, contains TPR repeats (COG5010): acdb102_18150 (BEP13504.1, 1132 aa), acdb102_26730 (BEP14362.1, 359 aa)
Not found in this genome: CpaA (COG4960), CpaC (COG4964), Flp (COG3847), RcpB (COG6008), TadE (COG4961), TadF (COG6007)

Pathway or system: Flp/Tad pili.
